A KEGG organism pathway
Organism: Streptococcus pasteurianus (Prokaryotes > Bacteria > Bacilli > Streptococcus)
Genes are placed on KEGG's reference pathway by orthology. The organism may not use every step.

Genes:
- dnaQ (SGPB_1801): DNA polymerase III subunit epsilon [K02342; EC 2.7.7.7]
- dnaE (SGPB_0853): DNA polymerase III subunit alpha [K02337; EC 2.7.7.7]
- polC (SGPB_0195): DNA polymerase III subunit alpha, Gram-positive type [K03763; EC 2.7.7.7]
- dnaX (SGPB_0635): DNA polymerase III subunit gamma/tau [K02343; EC 2.7.7.7]
- holB (SGPB_1563): DNA polymerase III subunit delta' [K02341; EC 2.7.7.7]
- holA (SGPB_0543): DNA polymerase III subunit delta [K02340; EC 2.7.7.7]
- dnaN (SGPB_0002): DNA polymerase III subunit beta [K02338; EC 2.7.7.7]
- dnaC (SGPB_1993): replicative DNA helicase [K02314; EC 5.6.2.3]
- dnaG (SGPB_1304): DNA primase [K02316; EC 2.7.7.101]
- ssbA (SGPB_0105): single-strand DNA-binding protein [K03111]
- ssbB (SGPB_1245): single-strand DNA-binding protein [K03111]
- ssbC (SGPB_1740): single-strand DNA-binding protein [K03111]
- rnhB (SGPB_0948): ribonuclease HII [K03470; EC 3.1.26.4]
- rnhC (SGPB_1773): ribonuclease HIII [K03471; EC 3.1.26.4]
- polA (SGPB_1902): DNA polymerase I [K02335; EC 2.7.7.7]
- ligA (SGPB_0646): NAD+-dependent DNA ligase [K01972; EC 6.5.1.2]

The pathway described above: DNA replication - Streptococcus pasteurianus
KEGG pathway stb03030
Class: Genetic Information Processing > Replication and repair
